Organism: Oenococcus kitaharae DSM 17330. Proteins placed by automatic annotation (unreviewed entries).

Member: acyl phosphate:glycerol-3-phosphate acyltransferase (EC 2.3.1.275). Genes: plsY (OKIT_1421, G9WFY1)
  an acyl phosphate + sn-glycerol 3-phosphate = a 1-acyl-sn-glycero-3-phosphate + phosphate [RHEA:34075]
Member: phosphate acyltransferase (EC 2.3.1.274). Genes: plsX (OKIT_0870, G9WIG3)
  a fatty acyl-[ACP] + phosphate = an acyl phosphate + holo-[ACP] [RHEA:42292]

Pathway: phospholipid metabolism (lipid metabolism) in Oenococcus kitaharae DSM 17330.
